# Secondary metabolism > terpenoids > carotenoid biosynthesis > xanthophylls > neoxanthin synthase (ABA4)

Organism: Elaeis guineensis
Source: MapMan bin assignment (PLAZA 5.0)

Genes assigned to this bin (2):
- p5.00_sc00001_p0759
- p5.00_sc00058_p0022

Identifier: 9.1.6.2.4
Parent bin: Secondary metabolism > terpenoids > carotenoid biosynthesis > xanthophylls
